Organism: Oryza brachyantha
Source: MapMan bin assignment (PLAZA 5.0)

Genes assigned to this bin (25):
LOC102704989, LOC102705640, LOC102706375, LOC102711794, LOC102712114, LOC102712498, LOC102712789, LOC102717154, LOC102717397, LOC102721832, LOC102722462, OB0046G10060, OB01G40370, OB0302G10010, OB06G12430, OB07G32090, OB08G30180, OB11G11000, OB11G11030, OB11G19550, OB12G11230, OB12G11260, OB12G11470, OB12G11490, OB12G16250

MapMan bin: Enzyme classification > EC_3 hydrolases > EC_3.6 hydrolase acting on acid anhydride
Identifier: 50.3.6
Parent bin: Enzyme classification > EC_3 hydrolases
